Vitamins and Cofactor Biosynthesis in Edaphobacter aggregans DSM 19364
Subsystem of EMBL GEMs Edaphobacter aggregans DSM 19364, a genome-scale metabolic model of Edaphobacter aggregans DSM 19364. It holds 9 reactions and 8 genes.
The model file names no subsystems; reactions are grouped by the subsystem or pathway that their identifiers have in BiGG, VMH, KEGG or MetaCyc, so a group may be only a fragment of its pathway.

1. Futalosine synthase (FUTS)
   Chorismate + H+ + IMP + Phosphoenolpyruvate → CO2 + 2 Phosphate + Pyruvate + Futalosine  (cytosol)

2. Futalosine hydrolase (FUTH), EC 3.2.2.26
   H2O + Futalosine → Hypoxanthine + De-hypoxanthine futalosine  (cytosol)

3. Dehypoxanthinylfutalosine cyclase (DHXFUTC)
   2 S-Adenosyl-L-methionine + 2 Flavodoxin reduced + De-hypoxanthine futalosine → 2 5'-Deoxyadenosine + 2 Flavodoxin semi oxidized + 2 L-Methionine + Cyclic de-hypoxanthine futalosine  (cytosol)
   Genes: WP_035348690.1 or WP_035349746.1

4. 1,4-dihydroxy-6-naphthoate synthase (DHNAS)
   Cyclic de-hypoxanthine futalosine → 1,4-Dihydroxy-2-naphthoate + D-Glyceraldehyde  (cytosol)
   Genes: WP_035350382.1

5. 5,10-methylenetetrahydrofolate reductase (FADH2) (MTHFR), EC 1.7.99.5
   Flavin adenine dinucleotide reduced + H+ + 5,10-Methylenetetrahydrofolate → 5-Methyltetrahydrofolate + Flavin adenine dinucleotide oxidized  (cytosol)
   Genes: WP_051979106.1

6. Phosphopantothenate-cysteine ligase (PPNCL), EC 6.3.2.5
   D-4'-Phosphopantothenate + CTP + L-Cysteine → N-((R)-4-Phosphopantothenoyl)-L-cysteine + CDP + H+ + Phosphate  (cytosol)
   Genes: WP_035347729.1

7. Oxygen Independent coproporphyrinogen-III oxidase (CPPPGOAN2)
   2 S-Adenosyl-L-methionine + Coproporphyrinogen III + 2 Nicotinamide adenine dinucleotide phosphate - reduced + 2 Ferredoxin (oxidized form 4:2) → 2 CO2 + 2 5'-Deoxyadenosine + 2 H+ + 2 L-Methionine + 2 Nicotinamide adenine dinucleotide phosphate + Protoporphyrinogen IX + 2 Ferredoxin (reduced form 4:2)  (cytosol)
   Genes: WP_035348864.1

8. 2C-methyl-D-erythritol 2,4 cyclodiphosphate dehydratase (MECDPDH4)
   2-C-methyl-D-erythritol 2,4-cyclodiphosphate + H+ + Ferredoxin (reduced form 4:2) → 1-hydroxy-2-methyl-2-(E)-butenyl 4-diphosphate + H2O + Ferredoxin (oxidized form 4:2)  (cytosol)
   Genes: WP_035356213.1

9. Protoporphyrinogen oxidase (anaerobic, FAD) (PPPGO4)
   3 Flavin adenine dinucleotide oxidized + Protoporphyrinogen IX → 3 Flavin adenine dinucleotide reduced + Protoporphyrin  (cytosol)
   Genes: WP_035348102.1